A KEGG organism pathway
Organism: Argiope bruennichi (wasp spider) (Eukaryotes > Animals > other Arthropods > Chelicerates)
The steps and any description are KEGG's general ones. This genome's genes are matched to them by orthology.

Reaction sequence 1
1) Acetyl-[acyl-carrier protein] + Malonyl-[acyl-carrier protein] => Acetoacetyl-[acp]. Acetyl-[acyl-carrier protein] + Malonyl-[acyl-carrier protein] <=> Acetoacetyl-[acp] + CO2 + Acyl-carrier protein (R04355, EC 2.3.1.179, 2.3.1.85). Catalysed by fatty acid synthase, animal type: 129983957, 129984469, 129972142; 3-oxoacyl-[acyl-carrier-protein] synthase II: 129968912.
2) Acetoacetyl-[acp] <=> (3R)-3-Hydroxybutanoyl-[acyl-carrier protein]. (3R)-3-Hydroxybutanoyl-[acyl-carrier protein] + NADP+ <=> Acetoacetyl-[acp] + NADPH + H+ (R04533, EC 2.3.1.85). Catalysed by fatty acid synthase, animal type: 129983957, 129984469, 129972142.
3) (3R)-3-Hydroxybutanoyl-[acyl-carrier protein] <=> But-2-enoyl-[acyl-carrier protein]. (3R)-3-Hydroxybutanoyl-[acyl-carrier protein] <=> But-2-enoyl-[acyl-carrier protein] + H2O (R04428, EC 2.3.1.85). Catalysed by fatty acid synthase, animal type: 129983957, 129984469, 129972142.
4) But-2-enoyl-[acyl-carrier protein] <=> Butyryl-[acp]. Butyryl-[acp] + NADP+ <=> But-2-enoyl-[acyl-carrier protein] + NADPH + H+ (R04430, EC 2.3.1.85, 1.3.1.-). Catalysed by fatty acid synthase, animal type: 129983957, 129984469, 129972142; mitochondrial enoyl-[acyl-carrier protein] reductase / trans-2-enoyl-CoA reductase: 129963255.
5) Butyryl-[acp] + Malonyl-[acyl-carrier protein] => 3-Oxohexanoyl-[acp]. Butyryl-[acp] + Malonyl-[acyl-carrier protein] <=> 3-Oxohexanoyl-[acp] + CO2 + Acyl-carrier protein (R04952, EC 2.3.1.179, 2.3.1.85). Catalysed by fatty acid synthase, animal type: 129983957, 129984469, 129972142; 3-oxoacyl-[acyl-carrier-protein] synthase II: 129968912.
6) 3-Oxohexanoyl-[acp] <=> (3R)-3-Hydroxyhexanoyl-[acyl-carrier protein]. (3R)-3-Hydroxyhexanoyl-[acyl-carrier protein] + NADP+ <=> 3-Oxohexanoyl-[acp] + NADPH + H+ (R04953, EC 2.3.1.85). Catalysed by fatty acid synthase, animal type: 129983957, 129984469, 129972142.
7) (3R)-3-Hydroxyhexanoyl-[acyl-carrier protein] <=> trans-Hex-2-enoyl-[acp]. (3R)-3-Hydroxyhexanoyl-[acyl-carrier protein] <=> trans-Hex-2-enoyl-[acp] + H2O (R04954, EC 2.3.1.85). Catalysed by fatty acid synthase, animal type: 129983957, 129984469, 129972142.
8) trans-Hex-2-enoyl-[acp] <=> Hexanoyl-[acp]. Hexanoyl-[acp] + NADP+ <=> trans-Hex-2-enoyl-[acp] + NADPH + H+ (R04956, EC 2.3.1.85, 1.3.1.-). Catalysed by fatty acid synthase, animal type: 129983957, 129984469, 129972142; mitochondrial enoyl-[acyl-carrier protein] reductase / trans-2-enoyl-CoA reductase: 129963255.
9) Hexanoyl-[acp] + Malonyl-[acyl-carrier protein] => 3-Oxooctanoyl-[acp]. Hexanoyl-[acp] + Malonyl-[acyl-carrier protein] <=> 3-Oxooctanoyl-[acp] + CO2 + Acyl-carrier protein (R04957, EC 2.3.1.179, 2.3.1.85). Catalysed by fatty acid synthase, animal type: 129983957, 129984469, 129972142; 3-oxoacyl-[acyl-carrier-protein] synthase II: 129968912.
10) 3-Oxooctanoyl-[acp] <=> (3R)-3-Hydroxyoctanoyl-[acyl-carrier protein]. (3R)-3-Hydroxyoctanoyl-[acyl-carrier protein] + NADP+ <=> 3-Oxooctanoyl-[acp] + NADPH + H+ (R04536, EC 2.3.1.85). Catalysed by fatty acid synthase, animal type: 129983957, 129984469, 129972142.
11) (3R)-3-Hydroxyoctanoyl-[acyl-carrier protein] <=> trans-Oct-2-enoyl-[acp]. (3R)-3-Hydroxyoctanoyl-[acyl-carrier protein] <=> trans-Oct-2-enoyl-[acp] + H2O (R04537, EC 2.3.1.85). Catalysed by fatty acid synthase, animal type: 129983957, 129984469, 129972142.
12) trans-Oct-2-enoyl-[acp] <=> Octanoyl-[acp]. Octanoyl-[acp] + NADP+ <=> trans-Oct-2-enoyl-[acp] + NADPH + H+ (R04959, EC 2.3.1.85, 1.3.1.-). Catalysed by fatty acid synthase, animal type: 129983957, 129984469, 129972142; mitochondrial enoyl-[acyl-carrier protein] reductase / trans-2-enoyl-CoA reductase: 129963255.
13) Octanoyl-[acp] + Malonyl-[acyl-carrier protein] => 3-Oxodecanoyl-[acp]. Octanoyl-[acp] + Malonyl-[acyl-carrier protein] <=> 3-Oxodecanoyl-[acp] + CO2 + Acyl-carrier protein (R04960, EC 2.3.1.179, 2.3.1.85). Catalysed by fatty acid synthase, animal type: 129983957, 129984469, 129972142; 3-oxoacyl-[acyl-carrier-protein] synthase II: 129968912.
14) 3-Oxodecanoyl-[acp] <=> (3R)-3-Hydroxydecanoyl-[acyl-carrier protein]. (3R)-3-Hydroxydecanoyl-[acyl-carrier protein] + NADP+ <=> 3-Oxodecanoyl-[acp] + NADPH (R04534, EC 2.3.1.85). Catalysed by fatty acid synthase, animal type: 129983957, 129984469, 129972142.
15) (3R)-3-Hydroxydecanoyl-[acyl-carrier protein] <=> trans-Dec-2-enoyl-[acp]. (3R)-3-Hydroxydecanoyl-[acyl-carrier protein] <=> trans-Dec-2-enoyl-[acp] + H2O (R04535, EC 2.3.1.85). Catalysed by fatty acid synthase, animal type: 129983957, 129984469, 129972142.
16) trans-Dec-2-enoyl-[acp] <=> Decanoyl-[acp]. Decanoyl-[acp] + NADP+ <=> trans-Dec-2-enoyl-[acp] + NADPH + H+ (R04962, EC 2.3.1.85, 1.3.1.-). Catalysed by fatty acid synthase, animal type: 129983957, 129984469, 129972142; mitochondrial enoyl-[acyl-carrier protein] reductase / trans-2-enoyl-CoA reductase: 129963255.
17) Decanoyl-[acp] + Malonyl-[acyl-carrier protein] => 3-Oxododecanoyl-[acp]. Decanoyl-[acp] + Malonyl-[acyl-carrier protein] <=> 3-Oxododecanoyl-[acp] + CO2 + Acyl-carrier protein (R04963, EC 2.3.1.179, 2.3.1.85). Catalysed by fatty acid synthase, animal type: 129983957, 129984469, 129972142; 3-oxoacyl-[acyl-carrier-protein] synthase II: 129968912.
18) 3-Oxododecanoyl-[acp] <=> (3R)-3-Hydroxydodecanoyl-[acyl-carrier protein]. (3R)-3-Hydroxydodecanoyl-[acyl-carrier protein] + NADP+ <=> 3-Oxododecanoyl-[acp] + NADPH + H+ (R04964, EC 2.3.1.85). Catalysed by fatty acid synthase, animal type: 129983957, 129984469, 129972142.
19) (3R)-3-Hydroxydodecanoyl-[acyl-carrier protein] <=> trans-Dodec-2-enoyl-[acp]. (3R)-3-Hydroxydodecanoyl-[acyl-carrier protein] <=> trans-Dodec-2-enoyl-[acp] + H2O (R04965, EC 2.3.1.85). Catalysed by fatty acid synthase, animal type: 129983957, 129984469, 129972142.
20) trans-Dodec-2-enoyl-[acp] <=> Dodecanoyl-[acyl-carrier protein]. Dodecanoyl-[acyl-carrier protein] + NADP+ <=> trans-Dodec-2-enoyl-[acp] + NADPH + H+ (R04725, EC 2.3.1.85, 1.3.1.-). Catalysed by fatty acid synthase, animal type: 129983957, 129984469, 129972142; mitochondrial enoyl-[acyl-carrier protein] reductase / trans-2-enoyl-CoA reductase: 129963255.
21) Dodecanoyl-[acyl-carrier protein] + Malonyl-[acyl-carrier protein] => 3-Oxotetradecanoyl-[acp]. Dodecanoyl-[acyl-carrier protein] + Malonyl-[acyl-carrier protein] <=> 3-Oxotetradecanoyl-[acp] + CO2 + Acyl-carrier protein (R04726, EC 2.3.1.179, 2.3.1.85). Catalysed by fatty acid synthase, animal type: 129983957, 129984469, 129972142; 3-oxoacyl-[acyl-carrier-protein] synthase II: 129968912.
22) 3-Oxotetradecanoyl-[acp] <=> (3R)-3-Hydroxytetradecanoyl-[acyl-carrier protein]. (3R)-3-Hydroxytetradecanoyl-[acyl-carrier protein] + NADP+ <=> 3-Oxotetradecanoyl-[acp] + NADPH + H+ (R04566, EC 2.3.1.85). Catalysed by fatty acid synthase, animal type: 129983957, 129984469, 129972142.
23) (3R)-3-Hydroxytetradecanoyl-[acyl-carrier protein] <=> trans-Tetradec-2-enoyl-[acp]. (3R)-3-Hydroxytetradecanoyl-[acyl-carrier protein] <=> trans-Tetradec-2-enoyl-[acp] + H2O (R04568, EC 2.3.1.85). Catalysed by fatty acid synthase, animal type: 129983957, 129984469, 129972142.
24) trans-Tetradec-2-enoyl-[acp] <=> Tetradecanoyl-[acp]. Tetradecanoyl-[acp] + NADP+ <=> trans-Tetradec-2-enoyl-[acp] + NADPH + H+ (R04967, EC 2.3.1.85, 1.3.1.-). Catalysed by fatty acid synthase, animal type: 129983957, 129984469, 129972142; mitochondrial enoyl-[acyl-carrier protein] reductase / trans-2-enoyl-CoA reductase: 129963255.
25) Tetradecanoyl-[acp] + Malonyl-[acyl-carrier protein] => 3-Oxohexadecanoyl-[acp]. Tetradecanoyl-[acp] + Malonyl-[acyl-carrier protein] <=> 3-Oxohexadecanoyl-[acp] + CO2 + Acyl-carrier protein (R04968, EC 2.3.1.179, 2.3.1.85). Catalysed by fatty acid synthase, animal type: 129983957, 129984469, 129972142; 3-oxoacyl-[acyl-carrier-protein] synthase II: 129968912.
26) 3-Oxohexadecanoyl-[acp] <=> (3R)-3-Hydroxypalmitoyl-[acyl-carrier protein]. (3R)-3-Hydroxypalmitoyl-[acyl-carrier protein] + NADP+ <=> 3-Oxohexadecanoyl-[acp] + NADPH + H+ (R04543, EC 2.3.1.85). Catalysed by fatty acid synthase, animal type: 129983957, 129984469, 129972142.
27) (3R)-3-Hydroxypalmitoyl-[acyl-carrier protein] <=> trans-Hexadec-2-enoyl-[acp]. (3R)-3-Hydroxypalmitoyl-[acyl-carrier protein] <=> trans-Hexadec-2-enoyl-[acp] + H2O (R04544, EC 2.3.1.85). Catalysed by fatty acid synthase, animal type: 129983957, 129984469, 129972142.
28) trans-Hexadec-2-enoyl-[acp] <=> Hexadecanoyl-[acp]. Hexadecanoyl-[acp] + NADP+ <=> trans-Hexadec-2-enoyl-[acp] + NADPH + H+ (R04970, EC 2.3.1.85, 1.3.1.-). Catalysed by fatty acid synthase, animal type: 129983957, 129984469, 129972142; mitochondrial enoyl-[acyl-carrier protein] reductase / trans-2-enoyl-CoA reductase: 129963255.

Reaction sequence 2
1) Acetyl-CoA <=> Malonyl-CoA. ATP + Acetyl-CoA + HCO3- <=> ADP + Orthophosphate + Malonyl-CoA (R00742, EC 6.4.1.2). Catalysed by acetyl-CoA carboxylase / biotin carboxylase 1: ACC (129958070).
2) Malonyl-CoA => Malonyl-[acyl-carrier protein]. Malonyl-CoA + Acyl-carrier protein <=> CoA + Malonyl-[acyl-carrier protein] (R01626, EC 2.3.1.39, 2.3.1.85). Catalysed by [acyl-carrier-protein] S-malonyltransferase: beg (129984183); fatty acid synthase, animal type: 129983957, 129984469, 129972142.
3) From the substrate of step 1: Acetyl-CoA => Acetyl-[acyl-carrier protein]. Acetyl-CoA + Acyl-carrier protein <=> CoA + Acetyl-[acyl-carrier protein] (R01624, EC 2.3.1.85). Catalysed by fatty acid synthase, animal type: 129983957, 129984469, 129972142.
4) Acetyl-[acyl-carrier protein] + Malonyl-[acyl-carrier protein] => Acetoacetyl-[acp]. Reaction R04355 (129983957, 129984469, 129972142, 129968912), as in step 1 of reaction sequence 1.

Further reactions
Hexadecanoic acid => Palmitoyl-CoA. ATP + Hexadecanoic acid + CoA <=> AMP + Palmitoyl-CoA + Diphosphate (R01280, EC 6.2.1.3). Catalysed by long-chain-fatty-acid---CoA ligase: Acsl (129960212), 129971584, 129960304, 129962578, 129963191, 129963273, 129963777, 129963778, 129963779, 129965457.
Acyl-[acyl-carrier protein] + Malonyl-[acyl-carrier protein] => 3-Oxoacyl-[acyl-carrier protein]. Acyl-[acyl-carrier protein] + Malonyl-[acyl-carrier protein] <=> 3-Oxoacyl-[acyl-carrier protein] + CO2 + Acyl-carrier protein (R02768, EC 2.3.1.179). Catalysed by 3-oxoacyl-[acyl-carrier-protein] synthase II: 129968912.
trans-2,3-Dehydroacyl-[acyl-carrier protein] <=> Acyl-[acyl-carrier protein]. Acyl-[acyl-carrier protein] + NADP+ <=> trans-2,3-Dehydroacyl-[acyl-carrier protein] + NADPH + H+ (R01404, EC 1.3.1.-). Catalysed by fatty acid synthase, animal type: 129983957, 129984469, 129972142; mitochondrial enoyl-[acyl-carrier protein] reductase / trans-2-enoyl-CoA reductase: 129963255.
Hexadecanoyl-[acp] + Malonyl-[acyl-carrier protein] => 3-Oxostearoyl-[acp]. Hexadecanoyl-[acp] + Malonyl-[acyl-carrier protein] <=> 3-Oxostearoyl-[acp] + Acyl-carrier protein + CO2 (R07762, EC 2.3.1.179). Catalysed by 3-oxoacyl-[acyl-carrier-protein] synthase II: 129968912.
Tetradecanoyl-[acp] => Tetradecanoic acid. Tetradecanoyl-[acp] + H2O <=> Acyl-carrier protein + Tetradecanoic acid (R08159, EC 3.1.2.14). Catalysed by fatty acid synthase, animal type: 129983957, 129984469, 129972142.
Hexadecanoyl-[acp] => Hexadecanoic acid. Hexadecanoyl-[acp] + H2O <=> Acyl-carrier protein + Hexadecanoic acid (R01706, EC 2.3.1.85). Catalysed by fatty acid synthase, animal type: 129983957, 129984469, 129972142.
Malonyl-CoA + Acetyl-CoA => Long-chain fatty acid. Acetyl-CoA + n Malonyl-CoA + 2n NADPH + 2n H+ <=> Long-chain fatty acid + n CO2 + 2n NADP+ + (n+1) CoA + n H2O (R05188, EC 2.3.1.85). Catalysed by fatty acid synthase, animal type: 129983957, 129984469, 129972142.
Long-chain fatty acid => Long-chain acyl-CoA. ATP + Long-chain fatty acid + CoA <=> AMP + Diphosphate + Long-chain acyl-CoA (R00390, EC 6.2.1.3). Catalysed by long-chain-fatty-acid---CoA ligase: Acsl, 129971584, 129960304, 129962578, 129963191, 129963273, 129963777, 129963778, 129963779, 129965457.
Malonate => Malonyl-CoA. ATP + Malonate + CoA <=> AMP + Diphosphate + Malonyl-CoA (R12300, EC 6.2.1.76, 6.2.1.-). Catalysed by malonyl-CoA/methylmalonyl-CoA synthetase: Acsf3 (129961094).

Other genes on the map
129956418: acyl carrier protein, mitochondrial-like [K03955]
129988502: acyl carrier protein, mitochondrial-like [K03955]
129969403: estradiol 17-beta-dehydrogenase 8-like [K13370; EC 1.1.1.62, 1.1.1.239]

The pathway described above: Fatty acid biosynthesis - Argiope bruennichi (wasp spider)
KEGG pathway abru00061
Class: Metabolism > Lipid metabolism

Modules complete in this genome
beta-Oxidation, acyl-CoA synthesis (M00086)
Fatty acid biosynthesis, initiation (M00082)
Fatty acid biosynthesis, elongation (M00083)
